# Mismatch repair - Aerosticca soli
KEGG pathway rbd03430
Organism: Aerosticca soli (Prokaryotes > Bacteria > other Gammaproteobacteria > Aerosticca)
Derived from the reference map by orthology, which does not show that the pathway is active here.
Only part of this genome's gene assignments is listed here.
Class: Genetic Information Processing > Replication and repair

DNA mismatch repair (MMR) is a highly conserved biological pathway that plays a key role in maintaining genomic stability. MMR corrects DNA mismatches generated during DNA replication, thereby preventing mutations from becoming permanent in dividing cells. MMR also suppresses homologous recombination and was recently shown to play a role in DNA damage signaling. Defects in MMR are associated with genome-wide instability, predisposition to certain types of cancer including HNPCC, resistance to certain chemotherapeutic agents, and abnormalities in meiosis and sterility in mammalian systems. The Escherichia coli MMR pathway has been extensively studied and is well characterized. In E. coli, the mismatch-activated MutS-MutL-ATP complex licenses MutH to incise the nearest unmethylated GATC sequence. UvrD and an exonuclease generate a gap. This gap is filled by pol III and DNA ligase. The GATC sites are then methylated by Dam. Several human MMR proteins have been identified based on their homology to E. coli MMR proteins. These include human homologs of MutS and MutL. Although E. coli MutS and MutL proteins are homodimers, human MutS and MutL homologs are heterodimers. The role of hemimethylated dGATC sites as a signal for strand discrimination is not conserved from E. coli to human. Human MMR is presumed to be nick-directed in vivo, and is thought to discriminate daughter and template strands using a strand-specific nick.

Genes
  ALSL_1824: exodeoxyribonuclease I [K01141; EC 3.1.11.1]
  ALSL_1125: DNA ligase [K01972; EC 6.5.1.2]
  ALSL_1475: DNA polymerase III alpha subunit [K02337; EC 2.7.7.7]
  ALSL_0002: DNA polymerase III beta subunit [K02338; EC 2.7.7.7]
  ALSL_0261: DNA polymerase III chi subunit [K02339; EC 2.7.7.7]
  ALSL_2188: DNA polymerase III delta subunit [K02340; EC 2.7.7.7]
  ALSL_1574: DNA polymerase III delta prime subunit [K02341; EC 2.7.7.7]
  ALSL_1183: DNA polymerase III epsilon subunit [K02342; EC 2.7.7.7]
  ALSL_1240: DNA polymerase III subunits gamma and tau [K02343; EC 2.7.7.7]
  ALSL_1751: DNA mismatch repair protein MutS [K03555]
  ALSL_1815: DNA mismatch repair protein MutL [K03572]
  ALSL_0972: exodeoxyribonuclease VII large subunit [K03601; EC 3.1.11.6]
  ALSL_1290: exodeoxyribonuclease VII small subunit [K03602; EC 3.1.11.6]
  ALSL_0150: ATP-dependent DNA helicase UvrD/PcrA [K03657; EC 5.6.2.4]
  ALSL_1336: single-stranded-DNA-specific exonuclease [K07462; EC 3.1.-.-]
